EMBL GEMs Streptobacillus notomytis KWG2: Nucleotides and nucleic acids
Organism: Streptobacillus notomytis KWG2
3 reactions and 2 genes.
The model file names no subsystems; reactions are grouped by the subsystem or pathway that their identifiers have in BiGG, VMH, KEGG or MetaCyc, so a group may be only a fragment of its pathway.

reaction | equation | compartment | EC | gene rule | PMID
3  nucleotidase  3  AMP | H2O + 3'-AMP → Adenosine + Phosphate | cytosol | 3.1.3.6 | WP_073508001.1 | -
3  nucleotidase  3  UMP | H2O + 3'-UMP → Phosphate + Uridine | cytosol | 3.1.3.6 | WP_073508001.1 | -
Deoxycytidine kinase | ATP + Deoxycytidine → ADP + DCMP + H+ | cytosol | 2.7.1.145, 2.7.1.213, 2.7.1.74 | WP_066900142.1 | -

Genes: WP_073508001.1, WP_066900142.1